Pentose phosphate pathway in Clostridioides difficile 630

Genome GCF_000009205.2 (Clostridia); 4 of 8 orthologous groups present.

- Pgl, 6-phosphogluconolactonase (COG0363; EC 3.1.1.31): CD630_RS05655 (WP_003437039.1, 249 aa)
  6-phospho-D-glucono-1,5-lactone + H2O = 6-phospho-D-gluconate + H(+)
- Rpe, Ribulose-5-phosphate 3-epimerase (COG0036; EC 5.1.3.1): CD630_RS12505 (WP_003430699.1, 221 aa), CD630_RS13810 (WP_003431138.1, 223 aa), CD630_RS16550 (WP_009891451.1, 238 aa)
  D-ribulose 5-phosphate = D-xylulose 5-phosphate
- RpiB, Ribose 5-phosphate isomerase B (COG0698; EC 5.3.1.6): CD630_RS12510 (WP_003430700.1, 148 aa), CD630_RS18510 (WP_003437841.1, 150 aa)
  aldehydo-D-ribose 5-phosphate = D-ribulose 5-phosphate
- TalB, Transaldolase (COG0176; EC 2.2.1.2): CD630_RS11445 (WP_003430626.1, 224 aa), CD630_RS12555 (WP_003423115.1, 216 aa), CD630_RS16535 (WP_003440006.1, 213 aa)
  D-sedoheptulose 7-phosphate + D-glyceraldehyde 3-phosphate = D-erythrose 4-phosphate + beta-D-fructose 6-phosphate
Not found in this genome: Zwf (COG0364), Gnd (COG0362), RpiA (COG0120), TktA (COG0021)
